Regulon: Zpz_sc00187.1.g00600.1.sm.mk targets
Species: Zoysia pacifica
Database: PlantRegMap

Genes with the motif in their promoter (593):
Zpz_sc00001.1.g00660.1.am.mkhc, Zpz_sc00001.1.g01070.1.sm.mkhc, Zpz_sc00001.1.g02710.1.sm.mkhc, Zpz_sc00002.1.g00400.1.sm.mkhc, Zpz_sc00002.1.g00880.1.am.mk, Zpz_sc00003.1.g01280.1.am.mk, Zpz_sc00004.1.g01360.1.sm.mkhc, Zpz_sc00006.1.g00630.1.sm.mk, Zpz_sc00007.1.g01450.1.sm.mkhc, Zpz_sc00008.1.g00020.1.sm.mkhc, Zpz_sc00010.1.g00460.1.sm.mkhc, Zpz_sc00013.1.g00100.1.sm.mkhc, Zpz_sc00013.1.g00400.1.am.mkhc, Zpz_sc00013.1.g01100.1.sm.mk, Zpz_sc00015.1.g00970.1.am.mk, Zpz_sc00016.1.g01070.1.am.mk, Zpz_sc00016.1.g01300.1.sm.mk, Zpz_sc00017.1.g00870.1.am.mk, Zpz_sc00017.1.g01140.1.sm.mkhc, Zpz_sc00018.1.g00730.1.sm.mk, Zpz_sc00020.1.g00530.1.sm.mkhc, Zpz_sc00020.1.g00710.1.sm.mkhc, Zpz_sc00021.1.g00520.1.sm.mk, Zpz_sc00022.1.g00590.1.sm.mkhc, Zpz_sc00024.1.g00440.1.sm.mkhc,
Zpz_sc00025.1.g00170.1.sm.mk, Zpz_sc00028.1.g00240.1.am.mk, Zpz_sc00029.1.g00170.1.am.mkhc, Zpz_sc00029.1.g00920.1.sm.mk, Zpz_sc00031.1.g00790.1.sm.mkhc, Zpz_sc00031.1.g00840.1.am.mk, Zpz_sc00031.1.g01220.1.am.mkhc, Zpz_sc00032.1.g00020.1.am.mk, Zpz_sc00032.1.g00330.1.am.mk, Zpz_sc00032.1.g00340.1.am.mk, Zpz_sc00035.1.g00130.1.am.mk, Zpz_sc00035.1.g00340.1.sm.mk, Zpz_sc00035.1.g00350.1.am.mk, Zpz_sc00035.1.g00560.1.am.mk, Zpz_sc00035.1.g00660.1.am.mk, Zpz_sc00036.1.g00010.1.am.mk, Zpz_sc00036.1.g00470.1.sm.mk, Zpz_sc00036.1.g00480.1.sm.mk, Zpz_sc00036.1.g00830.1.sm.mkhc, Zpz_sc00039.1.g00660.1.am.mk, Zpz_sc00040.1.g00190.1.es.mkhc, Zpz_sc00043.1.g00490.1.am.mk, Zpz_sc00045.1.g00060.1.sm.mkhc, Zpz_sc00046.1.g00780.1.sm.mkhc, Zpz_sc00048.1.g00280.1.am.mk,
Zpz_sc00050.1.g00850.1.sm.mk, Zpz_sc00050.1.g00910.1.sm.mk, Zpz_sc00052.1.g00300.1.am.mkhc, Zpz_sc00054.1.g00110.1.sm.mkhc, Zpz_sc00054.1.g00290.1.am.mk, Zpz_sc00055.1.g00240.1.am.mkhc, Zpz_sc00055.1.g00360.1.sm.mk, Zpz_sc00058.1.g00740.1.am.mk, Zpz_sc00060.1.g00220.1.am.mk, Zpz_sc00060.1.g00790.1.sm.mkhc, Zpz_sc00061.1.g00390.1.am.mk, Zpz_sc00062.1.g00660.1.am.mk, Zpz_sc00062.1.g00670.1.sm.mkhc, Zpz_sc00064.1.g00400.1.am.mkhc, Zpz_sc00066.1.g00060.1.sm.mk, Zpz_sc00076.1.g00040.1.am.mk, Zpz_sc00077.1.g00470.1.sm.mkhc, Zpz_sc00080.1.g00110.1.am.mk, Zpz_sc00084.1.g00340.1.sm.mkhc, Zpz_sc00084.1.g00410.1.sm.mk, Zpz_sc00086.1.g00360.1.am.mkhc, Zpz_sc00093.1.g00060.1.sm.mk, Zpz_sc00097.1.g00720.1.am.mkhc, Zpz_sc00101.1.g00110.1.am.mk, Zpz_sc00103.1.g00160.1.sm.mkhc,
Zpz_sc00103.1.g00180.1.sm.mkhc, Zpz_sc00104.1.g00020.1.sm.mkhc, Zpz_sc00104.1.g00250.1.sm.mkhc, Zpz_sc00108.1.g00060.1.sm.mk, Zpz_sc00108.1.g00290.1.am.mk, Zpz_sc00109.1.g00700.1.am.mk, Zpz_sc00111.1.g00130.1.sm.mkhc, Zpz_sc00112.1.g00090.1.sm.mk, Zpz_sc00115.1.g00560.1.sm.mk, Zpz_sc00117.1.g00040.1.am.mk, Zpz_sc00119.1.g00030.1.am.mk, Zpz_sc00119.1.g00280.1.am.mk, Zpz_sc00120.1.g00090.1.am.mkhc, Zpz_sc00120.1.g00670.1.am.mk, Zpz_sc00121.1.g00690.1.es.mkhc, Zpz_sc00126.1.g00010.1.am.mk, Zpz_sc00130.1.g00250.1.sm.mkhc, Zpz_sc00132.1.g00070.1.am.mk, Zpz_sc00138.1.g00170.1.am.mk, Zpz_sc00139.1.g00030.1.sm.mkhc, Zpz_sc00146.1.g00450.1.am.mk, Zpz_sc00146.1.g00540.1.sm.mk, Zpz_sc00148.1.g00270.1.sm.mkhc, Zpz_sc00148.1.g00310.1.sm.mkhc, Zpz_sc00148.1.g00550.1.sm.mkhc,
Zpz_sc00150.1.g00300.1.sm.mkhc, Zpz_sc00150.1.g00310.1.sm.mk, Zpz_sc00154.1.g00040.1.am.mk, Zpz_sc00154.1.g00240.1.am.mk, Zpz_sc00155.1.g00270.1.sm.mkhc, Zpz_sc00156.1.g00040.1.am.mk, Zpz_sc00157.1.g00280.1.sm.mkhc, Zpz_sc00157.1.g00290.1.am.mk, Zpz_sc00157.1.g00530.1.sm.mk, Zpz_sc00162.1.g00070.1.sm.mk, Zpz_sc00166.1.g00200.1.am.mk, Zpz_sc00166.1.g00220.1.sm.mkhc, Zpz_sc00166.1.g00290.1.am.mk, Zpz_sc00167.1.g00360.1.am.mk, Zpz_sc00173.1.g00030.1.am.mk, Zpz_sc00175.1.g00440.1.am.mk, Zpz_sc00177.1.g00080.1.sm.mkhc, Zpz_sc00180.1.g00280.1.am.mk, Zpz_sc00184.1.g00090.1.am.mk, Zpz_sc00189.1.g00170.1.am.mk, Zpz_sc00190.1.g00180.1.am.mk, Zpz_sc00191.1.g00050.1.am.mk, Zpz_sc00194.1.g00420.1.sm.mkhc, Zpz_sc00195.1.g00040.1.sm.mk, Zpz_sc00201.1.g00150.1.sm.mkhc,
Zpz_sc00202.1.g00100.1.am.mkhc, Zpz_sc00203.1.g00020.1.am.mk, Zpz_sc00206.1.g00300.1.sm.mk, Zpz_sc00208.1.g00100.1.sm.mk, Zpz_sc00209.1.g00140.1.am.mkhc, Zpz_sc00209.1.g00220.1.am.mkhc, Zpz_sc00209.1.g00230.1.am.mkhc, Zpz_sc00210.1.g00260.1.am.mkhc, Zpz_sc00216.1.g00180.1.am.mk, Zpz_sc00227.1.g00080.1.am.mk, Zpz_sc00233.1.g00080.1.es.mkhc, Zpz_sc00234.1.g00040.1.am.mkhc, Zpz_sc00234.1.g00570.1.sm.mkhc, Zpz_sc00237.1.g00360.1.am.mk, Zpz_sc00238.1.g00410.1.sm.mk, Zpz_sc00243.1.g00020.1.sm.mkhc, Zpz_sc00245.1.g00310.1.am.mkhc, Zpz_sc00246.1.g00390.1.sm.mkhc, Zpz_sc00246.1.g00490.1.am.mk, Zpz_sc00246.1.g00500.1.am.mk, Zpz_sc00250.1.g00110.1.am.mk, Zpz_sc00251.1.g00200.1.sm.mkhc, Zpz_sc00251.1.g00210.1.sm.mkhc, Zpz_sc00257.1.g00010.1.sm.mkhc, Zpz_sc00258.1.g00340.1.am.mk,
Zpz_sc00262.1.g00100.1.am.mk, Zpz_sc00272.1.g00020.1.am.mk, Zpz_sc00274.1.g00080.1.sm.mkhc, Zpz_sc00274.1.g00090.1.am.mk, Zpz_sc00275.1.g00390.1.am.mk, Zpz_sc00278.1.g00060.1.am.mkhc, Zpz_sc00278.1.g00440.1.am.mkhc, Zpz_sc00280.1.g00030.1.sm.mkhc, Zpz_sc00282.1.g00140.1.sm.mk, Zpz_sc00283.1.g00110.1.sm.mkhc, Zpz_sc00283.1.g00210.1.sm.mkhc, Zpz_sc00283.1.g00220.1.sm.mkhc, Zpz_sc00284.1.g00080.1.am.mk, Zpz_sc00286.1.g00200.1.sm.mk, Zpz_sc00289.1.g00070.1.sm.mkhc, Zpz_sc00290.1.g00100.1.am.mk, Zpz_sc00291.1.g00080.1.sm.mkhc, Zpz_sc00292.1.g00380.1.sm.mkhc, Zpz_sc00301.1.g00150.1.am.mkhc, Zpz_sc00304.1.g00020.1.sm.mkhc, Zpz_sc00304.1.g00310.1.am.mk, Zpz_sc00304.1.g00320.1.am.mk, Zpz_sc00308.1.g00130.1.sm.mk, Zpz_sc00309.1.g00150.1.sm.mk, Zpz_sc00309.1.g00170.1.sm.mkhc,
Zpz_sc00311.1.g00210.1.sm.mk, Zpz_sc00312.1.g00070.1.sm.mkhc, Zpz_sc00330.1.g00110.1.sm.mkhc, Zpz_sc00330.1.g00120.1.am.mk, Zpz_sc00335.1.g00050.1.am.mk, Zpz_sc00337.1.g00330.1.am.mk, Zpz_sc00337.1.g00340.1.sm.mk, Zpz_sc00338.1.g00070.1.sm.mkhc, Zpz_sc00338.1.g00170.1.sm.mkhc, Zpz_sc00339.1.g00280.1.sm.mkhc, Zpz_sc00357.1.g00330.1.am.mk, Zpz_sc00358.1.g00100.1.sm.mkhc, Zpz_sc00360.1.g00220.1.am.mk, Zpz_sc00360.1.g00230.1.am.mk, Zpz_sc00360.1.g00270.1.sm.mk, Zpz_sc00368.1.g00020.1.sm.mkhc, Zpz_sc00368.1.g00300.1.am.mkhc, Zpz_sc00370.1.g00290.1.sm.mkhc, Zpz_sc00371.1.g00010.1.am.mk, Zpz_sc00373.1.g00050.1.am.mk, Zpz_sc00373.1.g00150.1.am.mk, Zpz_sc00377.1.g00150.1.sm.mk, Zpz_sc00387.1.g00180.1.am.mk, Zpz_sc00391.1.g00180.1.sm.mk, Zpz_sc00410.1.g00360.1.sm.mk,
Zpz_sc00411.1.g00060.1.sm.mkhc, Zpz_sc00417.1.g00200.1.sm.mkhc, Zpz_sc00418.1.g00050.1.am.mk, Zpz_sc00418.1.g00220.1.sm.mkhc, Zpz_sc00419.1.g00230.1.sm.mkhc, Zpz_sc00419.1.g00330.1.sm.mkhc, Zpz_sc00425.1.g00060.1.am.mk, Zpz_sc00426.1.g00320.1.sm.mk, Zpz_sc00441.1.g00030.1.am.mk, Zpz_sc00445.1.g00150.1.sm.mkhc, Zpz_sc00459.1.g00420.1.am.mk, Zpz_sc00476.1.g00170.1.sm.mk, Zpz_sc00477.1.g00150.1.am.mk, Zpz_sc00477.1.g00160.1.am.mk, Zpz_sc00482.1.g00170.1.sm.mk, Zpz_sc00482.1.g00190.1.am.mkhc, Zpz_sc00483.1.g00400.1.am.mk, Zpz_sc00485.1.g00210.1.sm.mk, Zpz_sc00498.1.g00020.1.am.mk, Zpz_sc00501.1.g00210.1.am.mkhc, Zpz_sc00510.1.g00220.1.sm.mk, Zpz_sc00511.1.g00030.1.sm.mkhc, Zpz_sc00517.1.g00030.1.am.mk, Zpz_sc00517.1.g00140.1.sm.mk, Zpz_sc00517.1.g00160.1.sm.mkhc,
Zpz_sc00517.1.g00390.1.sm.mkhc, Zpz_sc00523.1.g00140.1.am.mk, Zpz_sc00528.1.g00110.1.sm.mkhc, Zpz_sc00529.1.g00260.1.am.mk, Zpz_sc00530.1.g00160.1.am.mkhc, Zpz_sc00535.1.g00250.1.sm.mk, Zpz_sc00536.1.g00270.1.am.mk, Zpz_sc00538.1.g00010.1.sm.mkhc, Zpz_sc00539.1.g00050.1.am.mk, Zpz_sc00545.1.g00050.1.sm.mkhc, Zpz_sc00546.1.g00070.1.am.mk, Zpz_sc00546.1.g00360.1.sm.mk, Zpz_sc00548.1.g00030.1.sm.mkhc, Zpz_sc00553.1.g00130.1.am.mk, Zpz_sc00554.1.g00160.1.am.mk, Zpz_sc00555.1.g00130.1.am.mk, Zpz_sc00559.1.g00290.1.sm.mkhc, Zpz_sc00564.1.g00300.1.sm.mkhc, Zpz_sc00581.1.g00080.1.am.mk, Zpz_sc00587.1.g00030.1.sm.mk, Zpz_sc00593.1.g00080.1.am.mk, Zpz_sc00596.1.g00160.1.am.mk, Zpz_sc00599.1.g00080.1.am.mk, Zpz_sc00601.1.g00010.1.am.mk, Zpz_sc00614.1.g00240.1.am.mk,
Zpz_sc00624.1.g00030.1.am.mk, Zpz_sc00627.1.g00390.1.sm.mk, Zpz_sc00647.1.g00090.1.am.mk, Zpz_sc00651.1.g00070.1.sm.mk, Zpz_sc00660.1.g00280.1.sm.mkhc, Zpz_sc00663.1.g00110.1.am.mk, Zpz_sc00670.1.g00260.1.sm.mkhc, Zpz_sc00671.1.g00030.1.am.mk, Zpz_sc00696.1.g00030.1.am.mk, Zpz_sc00697.1.g00190.1.sm.mkhc, Zpz_sc00720.1.g00100.1.am.mk, Zpz_sc00721.1.g00300.1.sm.mk, Zpz_sc00745.1.g00160.1.sm.mk, Zpz_sc00746.1.g00100.1.am.mk, Zpz_sc00747.1.g00060.1.am.mk, Zpz_sc00759.1.g00100.1.sm.mk, Zpz_sc00764.1.g00100.1.sm.mk, Zpz_sc00782.1.g00110.1.am.mk, Zpz_sc00784.1.g00060.1.am.mk, Zpz_sc00792.1.g00060.1.sm.mk, Zpz_sc00793.1.g00150.1.sm.mk, Zpz_sc00798.1.g00060.1.sm.mk, Zpz_sc00804.1.g00260.1.sm.mk, Zpz_sc00812.1.g00170.1.sm.mkhc, Zpz_sc00812.1.g00180.1.am.mk,
Zpz_sc00817.1.g00060.1.am.mk, Zpz_sc00818.1.g00240.1.es.mkhc, Zpz_sc00822.1.g00020.1.sm.mk, Zpz_sc00823.1.g00090.1.am.mk, Zpz_sc00825.1.g00010.1.am.mk, Zpz_sc00840.1.g00110.1.am.mk, Zpz_sc00841.1.g00070.1.sm.mkhc, Zpz_sc00843.1.g00130.1.am.mk, Zpz_sc00845.1.g00010.1.am.mk, Zpz_sc00854.1.g00260.1.am.mk, Zpz_sc00854.1.g00270.1.sm.mkhc, Zpz_sc00857.1.g00270.1.sm.mkhc, Zpz_sc00858.1.g00210.1.am.mkhc, Zpz_sc00863.1.g00050.1.am.mk, Zpz_sc00865.1.g00080.1.sm.mkhc, Zpz_sc00871.1.g00120.1.am.mk, Zpz_sc00875.1.g00010.1.sm.mk, Zpz_sc00875.1.g00030.1.sm.mkhc, Zpz_sc00875.1.g00040.1.am.mkhc, Zpz_sc00876.1.g00140.1.sm.mk, Zpz_sc00885.1.g00020.1.es.mkhc, Zpz_sc00887.1.g00100.1.sm.mkhc, Zpz_sc00890.1.g00100.1.am.mkhc, Zpz_sc00890.1.g00200.1.sm.mkhc, Zpz_sc00890.1.g00210.1.sm.mk,
Zpz_sc00900.1.g00080.1.am.mkhc, Zpz_sc00911.1.g00030.1.es.mkhc, Zpz_sc00911.1.g00280.1.am.mk, Zpz_sc00912.1.g00070.1.sm.mkhc, Zpz_sc00924.1.g00150.1.sm.mkhc, Zpz_sc00926.1.g00050.1.am.mk, Zpz_sc00926.1.g00060.1.am.mk, Zpz_sc00929.1.g00110.1.am.mk, Zpz_sc00940.1.g00080.1.sm.mkhc, Zpz_sc00942.1.g00130.1.am.mk, Zpz_sc00947.1.g00010.1.am.mk, Zpz_sc00970.1.g00080.1.sm.mkhc, Zpz_sc00972.1.g00070.1.sm.mk, Zpz_sc00977.1.g00010.1.sm.mk, Zpz_sc00979.1.g00080.1.sm.mk, Zpz_sc01003.1.g00020.1.am.mk, Zpz_sc01004.1.g00070.1.am.mk, Zpz_sc01004.1.g00080.1.am.mk, Zpz_sc01008.1.g00090.1.sm.mk, Zpz_sc01022.1.g00080.1.sm.mkhc, Zpz_sc01043.1.g00110.1.am.mkhc, Zpz_sc01065.1.g00090.1.es.mkhc, Zpz_sc01074.1.g00040.1.sm.mk, Zpz_sc01074.1.g00050.1.sm.mk, Zpz_sc01083.1.g00180.1.am.mk,
Zpz_sc01083.1.g00190.1.am.mk, Zpz_sc01086.1.g00240.1.sm.mk, Zpz_sc01089.1.g00060.1.sm.mk, Zpz_sc01099.1.g00010.1.sm.mk, Zpz_sc01099.1.g00020.1.sm.mk, Zpz_sc01107.1.g00110.1.sm.mkhc, Zpz_sc01112.1.g00100.1.am.mkhc, Zpz_sc01119.1.g00030.1.sm.mkhc, Zpz_sc01120.1.g00040.1.sm.mkhc, Zpz_sc01126.1.g00110.1.sm.mk, Zpz_sc01132.1.g00130.1.sm.mkhc, Zpz_sc01134.1.g00170.1.es.mkhc, Zpz_sc01137.1.g00100.1.sm.mk, Zpz_sc01141.1.g00120.1.am.mk, Zpz_sc01146.1.g00190.1.am.mk, Zpz_sc01146.1.g00200.1.sm.mkhc, Zpz_sc01164.1.g00190.1.sm.mkhc, Zpz_sc01165.1.g00230.1.sm.mk, Zpz_sc01173.1.g00110.1.am.mk, Zpz_sc01188.1.g00050.1.am.mk, Zpz_sc01198.1.g00020.1.sm.mkhc, Zpz_sc01202.1.g00040.1.am.mkhc, Zpz_sc01211.1.g00100.1.sm.mk, Zpz_sc01221.1.g00070.1.sm.mk, Zpz_sc01249.1.g00160.1.am.mk,
Zpz_sc01253.1.g00190.1.sm.mkhc, Zpz_sc01258.1.g00060.1.sm.mkhc, Zpz_sc01262.1.g00050.1.sm.mk, Zpz_sc01264.1.g00040.1.sm.mkhc, Zpz_sc01273.1.g00100.1.am.mk, Zpz_sc01276.1.g00170.1.am.mk, Zpz_sc01277.1.g00050.1.am.mkhc, Zpz_sc01287.1.g00050.1.am.mk, Zpz_sc01290.1.g00020.1.sm.mkhc, Zpz_sc01294.1.g00130.1.sm.mkhc, Zpz_sc01317.1.g00130.1.sm.mkhc, Zpz_sc01318.1.g00050.1.sm.mkhc, Zpz_sc01327.1.g00030.1.am.mk, Zpz_sc01335.1.g00010.1.am.mk, Zpz_sc01335.1.g00020.1.sm.mkhc, Zpz_sc01355.1.g00090.1.sm.mk, Zpz_sc01359.1.g00030.1.am.mk, Zpz_sc01367.1.g00030.1.am.mk, Zpz_sc01367.1.g00040.1.sm.mk, Zpz_sc01379.1.g00050.1.am.mk, Zpz_sc01382.1.g00040.1.am.mk, Zpz_sc01403.1.g00010.1.am.mk, Zpz_sc01409.1.g00130.1.am.mk, Zpz_sc01417.1.g00060.1.am.mk, Zpz_sc01417.1.g00070.1.sm.mkhc,
Zpz_sc01418.1.g00020.1.sm.mk, Zpz_sc01422.1.g00030.1.es.mkhc, Zpz_sc01425.1.g00120.1.am.mk, Zpz_sc01437.1.g00200.1.sm.mkhc, Zpz_sc01448.1.g00060.1.am.mkhc, Zpz_sc01466.1.g00020.1.am.mk, Zpz_sc01482.1.g00090.1.sm.mk, Zpz_sc01482.1.g00100.1.am.mk, Zpz_sc01506.1.g00080.1.sm.mkhc, Zpz_sc01509.1.g00080.1.sm.mk, Zpz_sc01516.1.g00010.1.sm.mk, Zpz_sc01544.1.g00020.1.am.mk, Zpz_sc01553.1.g00030.1.am.mkhc, Zpz_sc01571.1.g00010.1.am.mk, Zpz_sc01572.1.g00150.1.am.mk, Zpz_sc01597.1.g00040.1.sm.mk, Zpz_sc01618.1.g00060.1.am.mk, Zpz_sc01618.1.g00070.1.sm.mkhc, Zpz_sc01643.1.g00040.1.sm.mk, Zpz_sc01649.1.g00090.1.am.mk, Zpz_sc01663.1.g00110.1.sm.mk, Zpz_sc01668.1.g00020.1.sm.mkhc, Zpz_sc01668.1.g00090.1.am.mk, Zpz_sc01674.1.g00020.1.am.mk, Zpz_sc01681.1.g00030.1.sm.mkhc,
Zpz_sc01681.1.g00090.1.am.mk, Zpz_sc01683.1.g00060.1.am.mk, Zpz_sc01684.1.g00070.1.sm.mkhc, Zpz_sc01689.1.g00030.1.sm.mkhc, Zpz_sc01694.1.g00210.1.am.mk, Zpz_sc01708.1.g00070.1.sm.mkhc, Zpz_sc01709.1.g00100.1.am.mk, Zpz_sc01715.1.g00030.1.sm.mkhc, Zpz_sc01739.1.g00090.1.am.mkhc, Zpz_sc01745.1.g00120.1.sm.mkhc, Zpz_sc01745.1.g00130.1.sm.mk, Zpz_sc01748.1.g00170.1.am.mk, Zpz_sc01759.1.g00020.1.sm.mkhc, Zpz_sc01760.1.g00100.1.am.mkhc, Zpz_sc01760.1.g00150.1.am.mk, Zpz_sc01761.1.g00060.1.am.mk, Zpz_sc01782.1.g00140.1.am.mkhc, Zpz_sc01784.1.g00160.1.sm.mkhc, Zpz_sc01804.1.g00060.1.sm.mk, Zpz_sc01806.1.g00010.1.am.mk, Zpz_sc01838.1.g00080.1.am.mk, Zpz_sc01840.1.g00030.1.sm.mkhc, Zpz_sc01849.1.g00040.1.am.mk, Zpz_sc01852.1.g00030.1.am.mk, Zpz_sc01859.1.g00060.1.am.mkhc,
Zpz_sc01877.1.g00030.1.sm.mkhc, Zpz_sc01880.1.g00020.1.sm.mkhc, Zpz_sc01887.1.g00010.1.am.mk, Zpz_sc01893.1.g00030.1.am.mk, Zpz_sc01897.1.g00020.1.am.mk, Zpz_sc01935.1.g00020.1.am.mk, Zpz_sc01935.1.g00030.1.sm.mkhc, Zpz_sc01945.1.g00060.1.sm.mkhc, Zpz_sc01949.1.g00060.1.am.mkhc, Zpz_sc01954.1.g00100.1.sm.mkhc, Zpz_sc01963.1.g00150.1.sm.mkhc, Zpz_sc01963.1.g00160.1.sm.mkhc, Zpz_sc01983.1.g00040.1.sm.mkhc, Zpz_sc01996.1.g00070.1.am.mk, Zpz_sc02018.1.g00010.1.am.mk, Zpz_sc02047.1.g00080.1.am.mk, Zpz_sc02048.1.g00040.1.sm.mkhc, Zpz_sc02048.1.g00050.1.sm.mkhc, Zpz_sc02055.1.g00040.1.sm.mkhc, Zpz_sc02057.1.g00030.1.am.mk, Zpz_sc02062.1.g00030.1.am.mk, Zpz_sc02071.1.g00080.1.am.mkhc, Zpz_sc02072.1.g00080.1.sm.mkhc, Zpz_sc02079.1.g00050.1.sm.mk, Zpz_sc02088.1.g00050.1.sm.mkhc,
Zpz_sc02095.1.g00050.1.am.mk, Zpz_sc02103.1.g00050.1.sm.mk, Zpz_sc02120.1.g00030.1.am.mk, Zpz_sc02144.1.g00210.1.am.mk, Zpz_sc02152.1.g00030.1.sm.mkhc, Zpz_sc02161.1.g00080.1.sm.mk, Zpz_sc02161.1.g00090.1.am.mk, Zpz_sc02162.1.g00040.1.sm.mkhc, Zpz_sc02166.1.g00080.1.sm.mkhc, Zpz_sc02181.1.g00120.1.am.mk, Zpz_sc02185.1.g00090.1.sm.mkhc, Zpz_sc02189.1.g00020.1.am.mk, Zpz_sc02206.1.g00020.1.sm.mk, Zpz_sc02209.1.g00070.1.sm.mkhc, Zpz_sc02226.1.g00060.1.sm.mkhc, Zpz_sc02235.1.g00120.1.sm.mkhc, Zpz_sc02238.1.g00050.1.am.mkhc, Zpz_sc02258.1.g00030.1.am.mk, Zpz_sc02258.1.g00080.1.sm.mkhc, Zpz_sc02269.1.g00040.1.sm.mk, Zpz_sc02274.1.g00030.1.am.mk, Zpz_sc02282.1.g00010.1.sm.mkhc, Zpz_sc02317.1.g00090.1.am.mk, Zpz_sc02318.1.g00040.1.am.mk, Zpz_sc02335.1.g00040.1.am.mk,
Zpz_sc02356.1.g00030.1.sm.mk, Zpz_sc02372.1.g00120.1.am.mkhc, Zpz_sc02373.1.g00020.1.sm.mkhc, Zpz_sc02391.1.g00080.1.am.mk, Zpz_sc02393.1.g00070.1.sm.mkhc, Zpz_sc02399.1.g00070.1.am.mkhc, Zpz_sc02401.1.g00110.1.am.mk, Zpz_sc02436.1.g00060.1.am.mk, Zpz_sc02448.1.g00130.1.sm.mkhc, Zpz_sc02463.1.g00020.1.am.mk, Zpz_sc02463.1.g00120.1.sm.mkhc, Zpz_sc02475.1.g00120.1.am.mk, Zpz_sc02540.1.g00050.1.am.mk, Zpz_sc02548.1.g00100.1.sm.mk, Zpz_sc02549.1.g00020.1.sm.mkhc, Zpz_sc02553.1.g00030.1.am.mk, Zpz_sc02558.1.g00040.1.sm.mkhc, Zpz_sc02560.1.g00040.1.sm.mkhc, Zpz_sc02592.1.g00070.1.am.mk, Zpz_sc02592.1.g00080.1.am.mk, Zpz_sc02618.1.g00040.1.sm.mkhc, Zpz_sc02627.1.g00070.1.sm.mkhc, Zpz_sc02632.1.g00060.1.sm.mkhc, Zpz_sc02632.1.g00070.1.sm.mkhc, Zpz_sc02643.1.g00070.1.sm.mk,
Zpz_sc02722.1.g00010.1.am.mk, Zpz_sc02761.1.g00020.1.am.mkhc, Zpz_sc02761.1.g00080.1.am.mkhc, Zpz_sc02782.1.g00020.1.am.mk, Zpz_sc02786.1.g00040.1.sm.mk, Zpz_sc02857.1.g00030.1.sm.mkhc, Zpz_sc02870.1.g00080.1.am.mk, Zpz_sc02870.1.g00090.1.sm.mkhc, Zpz_sc02894.1.g00050.1.am.mkhc, Zpz_sc02897.1.g00060.1.sm.mk, Zpz_sc02912.1.g00110.1.am.mk, Zpz_sc02915.1.g00030.1.sm.mk, Zpz_sc02952.1.g00010.1.am.mk, Zpz_sc02984.1.g00010.1.es.mkhc, Zpz_sc03052.1.g00060.1.am.mkhc, Zpz_sc03053.1.g00030.1.am.mk, Zpz_sc03176.1.g00010.1.am.mk, Zpz_sc03189.1.g00060.1.am.mk, Zpz_sc03196.1.g00020.1.am.mkhc, Zpz_sc03204.1.g00020.1.sm.mkhc, Zpz_sc03229.1.g00030.1.sm.mk, Zpz_sc03279.1.g00010.1.sm.mk, Zpz_sc03333.1.g00070.1.sm.mkhc, Zpz_sc03385.1.g00020.1.am.mk, Zpz_sc03389.1.g00010.1.am.mk,
Zpz_sc03389.1.g00030.1.am.mk, Zpz_sc03440.1.g00020.1.am.mk, Zpz_sc03440.1.g00030.1.am.mk, Zpz_sc03459.1.g00030.1.am.mk, Zpz_sc03477.1.g00030.1.am.mkhc, Zpz_sc03559.1.g00010.1.sm.mk, Zpz_sc03585.1.g00040.1.sm.mk, Zpz_sc03594.1.g00030.1.am.mk, Zpz_sc03594.1.g00040.1.sm.mk, Zpz_sc03597.1.g00020.1.am.mk, Zpz_sc03599.1.g00040.1.am.mk, Zpz_sc03666.1.g00020.1.am.mk, Zpz_sc03702.1.g00040.1.sm.mkhc, Zpz_sc03826.1.g00030.1.sm.mk, Zpz_sc03855.1.g00030.1.sm.mk, Zpz_sc03914.1.g00020.1.am.mk, Zpz_sc03920.1.g00060.1.am.mk, Zpz_sc03926.1.g00030.1.am.mkhc, Zpz_sc03932.1.g00030.1.sm.mkhc, Zpz_sc03936.1.g00010.1.am.mk, Zpz_sc03968.1.g00040.1.am.mk, Zpz_sc03977.1.g00020.1.sm.mkhc, Zpz_sc04034.1.g00030.1.sm.mkhc, Zpz_sc04088.1.g00020.1.am.mk, Zpz_sc04112.1.g00020.1.sm.mkhc,
Zpz_sc04189.1.g00030.1.am.mkhc, Zpz_sc04189.1.g00050.1.sm.mkhc, Zpz_sc04245.1.g00010.1.am.mk, Zpz_sc04286.1.g00020.1.am.mk, Zpz_sc04433.1.g00010.1.am.mk, Zpz_sc04471.1.g00030.1.am.mkhc, Zpz_sc04492.1.g00030.1.am.mk, Zpz_sc04496.1.g00010.1.am.mk, Zpz_sc04510.1.g00030.1.sm.mk, Zpz_sc04565.1.g00050.1.sm.mk, Zpz_sc04601.1.g00010.1.sm.mkhc, Zpz_sc04603.1.g00020.1.am.mk, Zpz_sc04626.1.g00010.1.am.mk, Zpz_sc04629.1.g00010.1.am.mk, Zpz_sc04671.1.g00060.1.am.mk, Zpz_sc04672.1.g00030.1.sm.mkhc, Zpz_sc04830.1.g00010.1.sm.mkhc, Zpz_sc04894.1.g00010.1.am.mk, Zpz_sc04949.1.g00010.1.am.mk, Zpz_sc04949.1.g00020.1.sm.mk, Zpz_sc04979.1.g00020.1.am.mk, Zpz_sc04984.1.g00020.1.am.mk, Zpz_sc04984.1.g00030.1.am.mk, Zpz_sc05071.1.g00010.1.am.mk, Zpz_sc05191.1.g00010.1.am.mk,
Zpz_sc05195.1.g00010.1.am.mk, Zpz_sc05231.1.g00020.1.am.mk, Zpz_sc05238.1.g00020.1.sm.mk, Zpz_sc05639.1.g00020.1.am.mk, Zpz_sc05914.1.g00010.1.am.mk, Zpz_sc05929.1.g00020.1.am.mk, Zpz_sc06353.1.g00010.1.am.mk, Zpz_sc06560.1.g00010.1.am.mk, Zpz_sc06715.1.g00020.1.sm.mk, Zpz_sc06802.1.g00010.1.am.mk, Zpz_sc06857.1.g00010.1.am.mk, Zpz_sc08351.1.g00010.1.am.mk, Zpz_sc08467.1.g00010.1.am.mk, Zpz_sc08614.1.g00010.1.am.mk, Zpz_sc08722.1.g00010.1.am.mk, Zpz_sc08913.1.g00010.1.am.mk, Zpz_sc09383.1.g00010.1.am.mk, Zpz_sc10090.1.g00010.1.am.mk
